# Cell cycle organisation > organellar DNA replication > genome stability maintenance > regulatory factor (MSH1)

Organism: Saccharum spontaneum
Source: MapMan bin assignment (PLAZA 5.0)

Genes assigned to this bin (3):
- Sspon.05G0007490-1A
- Sspon.05G0007490-2D
- Sspon.05G0032180-1C

Identifier: 13.5.8.5
Parent bin: Cell cycle organisation > organellar DNA replication > genome stability maintenance
